# Nucleotide metabolism > purines > catabolism > urate oxidase (UOX)

Organism: Amborella trichopoda
Source: MapMan bin assignment (PLAZA 5.0)

Genes assigned to this bin (1):
- ATR0772G096

Identifier: 6.1.5.5
Parent bin: Nucleotide metabolism > purines > catabolism
